# Glycerophospholipid metabolism - Teichococcus cervicalis
KEGG pathway rcv00564
Organism: Teichococcus cervicalis (Prokaryotes > Bacteria > Alphaproteobacteria > Roseomonas)
The steps and any description are KEGG's general ones. This genome's genes are matched to them by orthology.
Class: Metabolism > Lipid metabolism

[Phosphatidylcholine (PC) biosynthesis, PE => PC (module M00091, complete in this genome)]
1) Phosphatidylethanolamine => Phosphatidyl-N-methylethanolamine. S-Adenosyl-L-methionine + Phosphatidylethanolamine <=> S-Adenosyl-L-homocysteine + Phosphatidyl-N-methylethanolamine (R02056, EC 2.1.1.17). Catalysed by phosphatidylethanolamine/phosphatidyl-N-methylethanolamine N-methyltransferase: PFY06_13655, PFY06_15415.
2) Phosphatidyl-N-methylethanolamine => Phosphatidyl-N-dimethylethanolamine. S-Adenosyl-L-methionine + Phosphatidyl-N-methylethanolamine <=> S-Adenosyl-L-homocysteine + Phosphatidyl-N-dimethylethanolamine (R03424, EC 2.1.1.71). Catalysed by phosphatidylethanolamine/phosphatidyl-N-methylethanolamine N-methyltransferase: PFY06_13655, PFY06_15415.
3) Phosphatidyl-N-dimethylethanolamine => Phosphatidylcholine. S-Adenosyl-L-methionine + Phosphatidyl-N-dimethylethanolamine <=> S-Adenosyl-L-homocysteine + Phosphatidylcholine (R01320, EC 2.1.1.71). Catalysed by phosphatidylethanolamine/phosphatidyl-N-methylethanolamine N-methyltransferase: PFY06_13655, PFY06_15415.

[Phosphatidylethanolamine (PE) biosynthesis, PA => PS => PE (module M00093, complete in this genome)]
1) Phosphatidate => CDP-diacylglycerol. CTP + Phosphatidate <=> Diphosphate + CDP-diacylglycerol (R01799, EC 2.7.7.41). Catalysed by phosphatidate cytidylyltransferase: PFY06_12430.
2) CDP-diacylglycerol => Phosphatidylserine. CDP-diacylglycerol + L-Serine <=> CMP + Phosphatidylserine (R01800, EC 2.7.8.8). Catalysed by CDP-diacylglycerol---serine O-phosphatidyltransferase: PFY06_05790.
3) Phosphatidylserine => Phosphatidylethanolamine. Phosphatidylserine <=> Phosphatidylethanolamine + CO2 (R02055, EC 4.1.1.65). Catalysed by phosphatidylserine decarboxylase: PFY06_05785.

[Further reactions]
* sn-Glycerol 3-phosphate <=> Glycerone phosphate. sn-Glycerol 3-phosphate + NAD+ <=> Glycerone phosphate + NADH + H+ (R00842, EC 1.1.1.94). Catalysed by glycerol-3-phosphate dehydrogenase (NAD(P)+): PFY06_02405, PFY06_05970.
* 1-Acyl-sn-glycerol 3-phosphate => Phosphatidate. Phosphatidate + CoA <=> 1-Acyl-sn-glycerol 3-phosphate + Acyl-CoA (R02241, EC 2.3.1.51). Catalysed by 1-acyl-sn-glycerol-3-phosphate acyltransferase: PFY06_15585.
* sn-Glycerol 3-phosphate <=> Glycerone phosphate. sn-Glycerol 3-phosphate + NADP+ <=> Glycerone phosphate + NADPH + H+ (R00844, EC 1.1.1.94). Catalysed by glycerol-3-phosphate dehydrogenase (NAD(P)+): PFY06_02405, PFY06_05970.
* sn-Glycerol 3-phosphate <=> Glycerone phosphate. sn-Glycerol 3-phosphate + FAD <=> Glycerone phosphate + FADH2 (R00848, EC 1.1.5.3). Catalysed by glycerol-3-phosphate dehydrogenase: glpD (PFY06_20435).
* sn-Glycerol 3-phosphate => 1-Acyl-sn-glycerol 3-phosphate. Acyl phosphate + sn-Glycerol 3-phosphate <=> 1-Acyl-sn-glycerol 3-phosphate + Orthophosphate (R12241, EC 2.3.1.275). Catalysed by acyl phosphate:glycerol-3-phosphate acyltransferase: plsY (PFY06_10330).
* Ethanolamine <=> Acetaldehyde. Ethanolamine <=> Acetaldehyde + Ammonia (R00749, EC 4.3.1.7). Catalysed by ethanolamine ammonia-lyase large subunit: PFY06_07530; ethanolamine ammonia-lyase small subunit: eutC (PFY06_20010).
* CDP-diacylglycerol => Phosphatidylglycerophosphate. CDP-diacylglycerol + sn-Glycerol 3-phosphate <=> CMP + Phosphatidylglycerophosphate (R01801, EC 2.7.8.5). Catalysed by CDP-diacylglycerol---glycerol-3-phosphate 3-phosphatidyltransferase: pgsA (PFY06_08790).
* Phosphatidylglycerophosphate => Phosphatidylglycerol. Phosphatidylglycerophosphate + H2O <=> Phosphatidylglycerol + Orthophosphate (R02029, EC 3.1.3.27). Catalysed by phosphatidylglycerophosphatase A: PFY06_06920.
* Phosphatidylglycerol => Cardiolipin. Phosphatidylglycerol + Phosphatidylethanolamine <=> Cardiolipin + Ethanolamine (R11062, EC 2.7.8.-). Catalysed by cardiolipin synthase C: PFY06_03410.

[Compounds on the reference map, across all species]
Acyl-CoA; L-Serine; Acetaldehyde; sn-Glycerol 3-phosphate; Glycerone phosphate; Choline; Phosphatidylcholine; Ethanolamine; CDP-diacylglycerol; CDP-choline; Phosphatidylglycerol; Ethanolamine phosphate; Phosphatidylethanolamine; Phosphatidate; CDP-glycerol; CDP-ethanolamine; Choline phosphate; sn-Glycerol 1-phosphate; 1,2-Diacyl-sn-glycerol; sn-Glycero-3-phosphocholine; 1-Acyl-sn-glycerol 3-phosphate; 1-Phosphatidyl-D-myo-inositol; N-Methylethanolamine phosphate; sn-Glycero-3-phosphoethanolamine; Phosphatidyl-N-methylethanolamine; Acetylcholine; Phosphatidylserine; Acylglycerone phosphate; 1-Acylglycerophosphoinositol; L-Serine-phosphoethanolamine; Phosphatidylglycerophosphate; 2-Acyl-sn-glycerol 3-phosphate; 1-Acyl-sn-glycero-3-phosphocholine; 2-Acyl-sn-glycero-3-phosphocholine; Phosphatidyl-N-dimethylethanolamine; 1-Acyl-sn-glycero-3-phosphoethanolamine; 3-(O-Geranylgeranyl)-sn-glycerol 1-phosphate; 2,3-Bis-(O-geranylgeranyl)-sn-glycerol 1-phosphate; 2-Acyl-sn-glycero-3-phosphoethanolamine; 2-Acyl-sn-glycero-3-phosphoserine; Aminoacyl-phosphatidylglycerol; Cardiolipin; Triethanolamine; Diethanolamine; Phosphodimethylethanolamine; CDP-2,3-bis-(O-geranylgeranyl)-sn-glycerol; 1-Acyl-sn-glycero-3-phosphoserine; 1-Acyl-sn-glycero-3-phosphoglycerol; Monolysocardiolipin; Diacylglycerylhomoserine; Diacylglyceryl-N,N,N-trimethylhomoserine; 2,3-Bis-(O-geranylgeranyl)-sn-glycero-1-phospho-L-serine; 2,3-Bis-(O-phytanyl)-sn-glycerol 1-phosphate; Heptaprenylglyceryl phosphate; Heptaprenylglycerol; Diacetylheptaprenylglycerol

[Modules complete in this genome]
* Phosphatidylcholine (PC) biosynthesis, PE => PC (M00091)
* Phosphatidylethanolamine (PE) biosynthesis, PA => PS => PE (M00093)

[Related pathways]
* Glycolysis / Gluconeogenesis; Glycine, serine and threonine metabolism; Glycerolipid metabolism; Inositol phosphate metabolism; Pyruvate metabolism
